One subsystem of EMBL GEMs Neptunomonas japonica DSM 18939, a genome-scale metabolic model of Neptunomonas japonica DSM 18939: 5 reactions and 3 genes.
The model file names no subsystems; reactions are grouped by the subsystem or pathway that their identifiers have in BiGG, VMH, KEGG or MetaCyc, so a group may be only a fragment of its pathway.

- O2 + Catechol -> 2-Hydroxymuconate semialdehyde in the cytosol. Catechol 2 3 dioxygenase (EC 1.13.11.2), encoded by WP_028471147.1.
- H2O + NAD+ + 2-Hydroxymuconate semialdehyde -> 3 H+ + NADH + 2-Hydroxymuconate in the cytosol. 2 Hydroxymuconate semialdehyde (EC 1.2.1.85), encoded by WP_028471148.1.
- 2-Hydroxymuconate <-> 4-oxalocrotonate in the cytosol. 4 oxalocrotonate tautomerase (EC 5.3.2.6), encoded by WP_028471153.1.
- H+ + 4-oxalocrotonate -> CO2 + 2-Oxopent-4-enoate in the cytosol. 4 oxalocrotonate decarboxylase, no gene assigned.
- H+ + NADH + O2 + Toluene -> H2O + NAD+ + Benzyl alcohol in the cytosol. Toluene monooxygenase  pWW0 (EC 1.14.13, 1.14.13.), no gene assigned.

Genes: WP_028471153.1, WP_028471147.1, WP_028471148.1

Subsystem: Aromatic Compounds Degradation, Toluene Pathway